Protein lipoylation via endogenous pathway in Devosia limi DSM 17137

Class: Protein modification. Proteins placed by automatic annotation (unreviewed entries).

Sub-pathway: protein N(6)-(lipoyl)lysine from octanoyl-[acyl-carrier-protein]
Step 1 of 2: lipoyl(octanoyl) transferase (EC 2.3.1.181). Genes: lipB (VW29_18625, A0A0F5L4Q5)
  octanoyl-[ACP] + L-lysyl-[protein] = N(6)-octanoyl-L-lysyl-[protein] + holo-[ACP] + H(+) [RHEA:17665]
Step 2 of 2: lipoyl synthase (EC 2.8.1.8). Genes: lipA (VW29_15120, A0A0F5LL15)
  [[Fe-S] cluster scaffold protein carrying a second [4Fe-4S](2+) cluster] + N(6)-octanoyl-L-lysyl-[protein] + 2 oxidized [2Fe-2S]-[ferredoxin] + 2 S-adenosyl-L-methionine + 4 H(+) = [[Fe-S] cluster scaffold protein] + N(6)-[(R)-dihydrolipoyl]-L-lysyl-[protein] + 4 Fe(3+) + 2 hydrogen sulfide + 2 5'-deoxyadenosine + 2 L-methionine + 2 reduced [2Fe-2S]-[ferredoxin] [RHEA:16585]
